# Ubiquitin mediated proteolysis - Pan paniscus (bonobo)
KEGG pathway pps04120
Organism: Pan paniscus (bonobo) (Eukaryotes > Animals > Mammals > Primates)
Projected from a reference pathway through KEGG orthologs, so not all of it need apply to this organism.
Class: Genetic Information Processing > Folding, sorting and degradation

Genes
* UBE2R2 (100967871): ubiquitin-conjugating enzyme E2 R2 isoform X1 [K02207; EC 2.3.2.23]
* CDC34 (100971027): ubiquitin-conjugating enzyme E2 R1 isoform X2 [K02207; EC 2.3.2.23]
* 117981544: ubiquitin-conjugating enzyme E2 R2 [K02207; EC 2.3.2.23]
* UBA52 (100972157): ubiquitin-60S ribosomal protein L40 [K02927]
* 103783677: ubiquitin-like [K02927]
* 117979283: ubiquitin-like [K02927]
* 129392963: LOW QUALITY PROTEIN: ubiquitin-like [K02927]
* RPS27A (100985757): ubiquitin-40S ribosomal protein S27a [K02977]
* 100990877: ubiquitin-40S ribosomal protein S27a-like [K02977]
* 100994837: ubiquitin-40S ribosomal protein S27a-like [K02977]
* 106634171: LOW QUALITY PROTEIN: ubiquitin-40S ribosomal protein S27a-like [K02977]
* SKP1 (100981953): S-phase kinase-associated protein 1 [K03094]
* 100996208: S-phase kinase-associated protein 1-like [K03094]
* 106635345: S-phase kinase-associated protein 1-like [K03094]
* TRAF6 (100983960): TNF receptor-associated factor 6 [K03175; EC 2.3.2.27]
* UBA1 (100981812): ubiquitin-like modifier-activating enzyme 1 isoform X3 [K03178; EC 6.2.1.45]
* CUL1 (100972042): cullin-1 [K03347]
* ANAPC1 (100977370): anaphase-promoting complex subunit 1 isoform X1 [K03348]
* 103785893: LOW QUALITY PROTEIN: anaphase-promoting complex subunit 1-like [K03348]
* ANAPC2 (100989475): anaphase-promoting complex subunit 2 isoform X1 [K03349]
* CDC27 (100972773): cell division cycle protein 27 homolog isoform X3 [K03350]
* ANAPC4 (100993426): anaphase-promoting complex subunit 4 isoform X2 [K03351]
* ANAPC5 (100989015): anaphase-promoting complex subunit 5 isoform X1 [K03352]
* CDC16 (100995166): cell division cycle protein 16 homolog isoform X1 [K03353]
* ANAPC7 (100976238): anaphase-promoting complex subunit 7 isoform X1 [K03354]
* CDC23 (100992847): cell division cycle protein 23 homolog [K03355]
* 100967699: anaphase-promoting complex subunit 10-like [K03357]
* ANAPC10 (100990829): anaphase-promoting complex subunit 10 isoform X1 [K03357]
* ANAPC11 (100992060): anaphase-promoting complex subunit 11 [K03358]
* CDC26 (103784082): anaphase-promoting complex subunit CDC26 [K03359]
* FBXW11 (100976100): F-box/WD repeat-containing protein 11 isoform X7 [K03362]
* BTRC (100977066): F-box/WD repeat-containing protein 1A isoform X10 [K03362]
* CDC20 (100985744): cell division cycle protein 20 homolog [K03363]
* 100993395: cell division cycle protein 20 homolog [K03363]
* FZR1 (100974003): fizzy-related protein homolog isoform X1 [K03364]
* 100970959: E3 ubiquitin-protein ligase RBX1-like [K03868; EC 2.3.2.32]
* RBX1 (100981636): E3 ubiquitin-protein ligase RBX1 [K03868; EC 2.3.2.32]
* CUL3 (100979601): cullin-3 isoform X1 [K03869]
* CUL2 (100987655): cullin-2 [K03870]
* VHL (100986949): von Hippel-Lindau disease tumor suppressor isoform X1 [K03871]
* 100977090: elongin-C-like [K03872]
* 100980207: elongin-C-like [K03872]
* 100987164: elongin-C-like [K03872]
* ELOC (100994363): elongin-C isoform X1 [K03872]
* 100994395: elongin-B [K03873]
* ELOB (117976349): elongin-B isoform X1 [K03873]
* 117979314: elongin-B-like [K03873]
* SKP2 (100978721): S-phase kinase-associated protein 2 isoform X1 [K03875]
* MAP3K1 (100994796): mitogen-activated protein kinase kinase kinase 1 [K04416; EC 2.7.11.25]
* SIAH1 (100979152): E3 ubiquitin-protein ligase SIAH1 isoform X1 [K04506; EC 2.3.2.27]
* 100985136: E3 ubiquitin-protein ligase SIAH1-like [K04506; EC 2.3.2.27]
* 100987891: ubiquitin-conjugating enzyme E2 L3-like [K04552; EC 2.3.2.23]
* UBE2L3 (100990427): ubiquitin-conjugating enzyme E2 L3 isoform X1 [K04552; EC 2.3.2.23]
* UBE2L6 (100967273): ubiquitin\/ISG15-conjugating enzyme E2 L6 isoform X1 [K04553; EC 2.3.2.23]
* UBE2J2 (100993421): ubiquitin-conjugating enzyme E2 J2 isoform X3 [K04554; EC 2.3.2.23]
* UBE2G2 (100986928): ubiquitin-conjugating enzyme E2 G2 isoform X1 [K04555; EC 2.3.2.23]
* PRKN (100978701): E3 ubiquitin-protein ligase parkin isoform X1 [K04556; EC 2.3.2.31]
* UBE2K (100977122): ubiquitin-conjugating enzyme E2 K isoform X1 [K04649; EC 2.3.2.23]
* 134728418: ubiquitin-conjugating enzyme E2 K-like [K04649; EC 2.3.2.23]
* SMURF2 (100977875): E3 ubiquitin-protein ligase SMURF2 isoform X1 [K04678; EC 2.3.2.26]
* SMURF1 (100995165): E3 ubiquitin-protein ligase SMURF1 isoform X1 [K04678; EC 2.3.2.26]
* SOCS1 (117976196): suppressor of cytokine signaling 1 [K04694]
* SOCS3 (100978589): suppressor of cytokine signaling 3 [K04696]
* PIAS1 (100995827): E3 SUMO-protein ligase PIAS1 isoform X1 [K04706; EC 2.3.2.-]
* CBL (100988815): E3 ubiquitin-protein ligase CBL [K04707; EC 2.3.2.27]
* 100970113: LOW QUALITY PROTEIN: baculoviral IAP repeat-containing protein 8 [K04725; EC 2.3.2.27]
* 100971253: LOW QUALITY PROTEIN: E3 ubiquitin-protein ligase XIAP [K04725; EC 2.3.2.27]
* XIAP (100993738): E3 ubiquitin-protein ligase XIAP isoform X1 [K04725; EC 2.3.2.27]
* WWP2 (100973972): NEDD4-like E3 ubiquitin-protein ligase WWP2 [K05630; EC 2.3.2.26]
* ITCH (100975428): E3 ubiquitin-protein ligase Itchy homolog isoform X2 [K05632; EC 2.3.2.26]
* WWP1 (100990521): NEDD4-like E3 ubiquitin-protein ligase WWP1 isoform X1 [K05633; EC 2.3.2.26]
* MDM2 (100968756): E3 ubiquitin-protein ligase Mdm2 isoform X1 [K06643; EC 2.3.2.27]
* UBE2C (100967728): ubiquitin-conjugating enzyme E2 C [K06688; EC 2.3.2.23]
* UBE2D1 (100974575): ubiquitin-conjugating enzyme E2 D1 isoform X1 [K06689; EC 2.3.2.23]
* UBE2D4 (100980888): ubiquitin-conjugating enzyme E2 D4 isoform X4 [K06689; EC 2.3.2.23]
* UBE2D2 (100981165): ubiquitin-conjugating enzyme E2 D2 [K06689; EC 2.3.2.23]
* UBE2D3 (100981730): ubiquitin-conjugating enzyme E2 D3 isoform X2 [K06689; EC 2.3.2.23]
* 100985316: ubiquitin-conjugating enzyme E2 D3 [K06689; EC 2.3.2.23]
* 100988959: ubiquitin-conjugating enzyme E2 D3 [K06689; EC 2.3.2.23]
* RHOBTB2 (100972407): rho-related BTB domain-containing protein 2 isoform X2 [K07868]
* RHOBTB1 (100995265): rho-related BTB domain-containing protein 1 isoform X1 [K07868]
* MID1 (100970390): E3 ubiquitin-protein ligase Midline-1 isoform X1 [K08285; EC 2.3.2.27]
* UBB (100987088): polyubiquitin-B [K08770]
* UBC (103785982): polyubiquitin-C isoform X1 [K08770]
* STUB1 (100972088): E3 ubiquitin-protein ligase CHIP isoform X2 [K09561; EC 2.3.2.27]
* PML (100993007): protein PML [K10054; EC 2.3.2.-]
* FBXO2 (100978053): F-box only protein 2 [K10099]
* DDB2 (100972583): DNA damage-binding protein 2 isoform X3 [K10140]
* COP1 (100983020): E3 ubiquitin-protein ligase COP1 isoform X1 [K10143; EC 2.3.2.27]
* RCHY1 (100970552): RING finger and CHY zinc finger domain-containing protein 1 isoform X1 [K10144; EC 2.3.2.27]
* FBXW7 (100982639): F-box\/WD repeat-containing protein 7 isoform X2 [K10260]
* FBXW8 (100981754): F-box\/WD repeat-containing protein 8 isoform X3 [K10264]
* FBXO4 (100979662): F-box only protein 4 isoform X1 [K10291]
* KLHL9 (100971322): kelch-like protein 9 [K10447]
* KLHL13 (100985869): kelch-like protein 13 isoform X1 [K10447]
* KEAP1 (100978540): kelch-like ECH-associated protein 1 isoform X1 [K10456]
* ERCC8 (100974177): DNA excision repair protein ERCC-8 isoform X1 [K10570]
* DET1 (100967796): DET1 homolog isoform X1 [K10571]
* UBE2A (100989562): ubiquitin-conjugating enzyme E2 A isoform X1 [K10573; EC 2.3.2.23]
* UBE2B (100979679): ubiquitin-conjugating enzyme E2 B [K10574; EC 2.3.2.23]
* UBE2G1 (100986622): ubiquitin-conjugating enzyme E2 G1 isoform X1 [K10575; EC 2.3.2.23]
* 100974211: ubiquitin-conjugating enzyme E2 H-like [K10576; EC 2.3.2.23]
* UBE2H (100985749): ubiquitin-conjugating enzyme E2 H isoform X1 [K10576; EC 2.3.2.23]
* UBE2I (100991213): SUMO-conjugating enzyme UBC9 isoform X1 [K10577]
* UBE2J1 (100969440): ubiquitin-conjugating enzyme E2 J1 [K10578; EC 2.3.2.23]
* UBE2M (100987104): NEDD8-conjugating enzyme Ubc12 [K10579; EC 2.3.2.34]
* UBE2N (100968699): ubiquitin-conjugating enzyme E2 N isoform X2 [K10580; EC 2.3.2.23]
* 100987671: putative ubiquitin-conjugating enzyme E2 N-like [K10580; EC 2.3.2.23]
* UBE2O (100976425): (E3-independent) E2 ubiquitin-conjugating enzyme isoform X1 [K10581; EC 2.3.2.24]
* UBE2Q2 (100976689): ubiquitin-conjugating enzyme E2 Q2 isoform X3 [K10582; EC 2.3.2.23]
* UBE2Q1 (100988909): ubiquitin-conjugating enzyme E2 Q1 [K10582; EC 2.3.2.23]
* 117976086: ubiquitin-conjugating enzyme E2 Q2-like [K10582; EC 2.3.2.23]
* UBE2QL1 (117980203): ubiquitin-conjugating enzyme E2Q-like protein 1 [K10582; EC 2.3.2.23]
* UBE2S (100982341): ubiquitin-conjugating enzyme E2 S [K10583; EC 2.3.2.23]
* UBE2U (100971517): ubiquitin-conjugating enzyme E2 U isoform X1 [K10584; EC 2.3.2.23]
* UBE2Z (100977200): ubiquitin-conjugating enzyme E2 Z [K10585; EC 2.3.2.23]
* BIRC6 (100975802): baculoviral IAP repeat-containing protein 6 isoform X1 [K10586; EC 2.3.2.23]
* UBE3A (100973262): ubiquitin-protein ligase E3A isoform X2 [K10587; EC 2.3.2.26]
* UBE3B (100984996): ubiquitin-protein ligase E3B isoform X2 [K10588; EC 2.3.2.26]
* UBE3C (100981198): ubiquitin-protein ligase E3C [K10589; EC 2.3.2.26]
* TRIP12 (100977478): E3 ubiquitin-protein ligase TRIP12 isoform X5 [K10590; EC 2.3.2.26]
* NEDD4 (100969945): E3 ubiquitin-protein ligase NEDD4 isoform X2 [K10591; EC 2.3.2.26]
* HUWE1 (100972394): E3 ubiquitin-protein ligase HUWE1 isoform X7 [K10592; EC 2.3.2.26]
* UBR5 (100975356): E3 ubiquitin-protein ligase UBR5 isoform X7 [K10593; EC 2.3.2.26]
* HERC1 (100991578): probable E3 ubiquitin-protein ligase HERC1 [K10594; EC 2.3.2.26]
* 100976978: E3 ubiquitin-protein ligase HERC2 isoform X1 [K10595; EC 2.3.2.26]
* UBE4A (100976919): ubiquitin conjugation factor E4 A isoform X1 [K10596; EC 2.3.2.27]
* UBE4B (100988376): ubiquitin conjugation factor E4 B isoform X1 [K10597; EC 2.3.2.27]
* PPIL2 (100988841): RING-type E3 ubiquitin-protein ligase PPIL2 [K10598; EC 5.2.1.8]
* PRPF19 (100988181): pre-mRNA-processing factor 19 isoform X1 [K10599; EC 2.3.2.27]
* UBOX5 (100972509): RING finger protein 37 isoform X3 [K10600; EC 2.3.2.27]
* SYVN1 (100972671): E3 ubiquitin-protein ligase synoviolin isoform X4 [K10601; EC 2.3.2.27]
* NHLRC1 (100994666): E3 ubiquitin-protein ligase NHLRC1 [K10602; EC 2.3.2.27]
* AIRE (100979525): autoimmune regulator [K10603]
* MGRN1 (100994491): E3 ubiquitin-protein ligase MGRN1 isoform X1 [K10604; EC 2.3.2.27]
* BRCA1 (100986197): breast cancer type 1 susceptibility protein [K10605; EC 2.3.2.27]
* FANCL (100990248): E3 ubiquitin-protein ligase FANCL isoform X4 [K10606; EC 2.3.2.27]
* TRIM32 (100979593): E3 ubiquitin-protein ligase TRIM32 [K10607; EC 2.3.2.27]
* TRIM37 (100980647): E3 ubiquitin-protein ligase TRIM37 isoform X7 [K10608; EC 2.3.2.27]
* CUL4B (100971038): cullin-4B isoform X2 [K10609]
* CUL4A (100986425): cullin-4A isoform X1 [K10609]
* DDB1 (100974073): DNA damage-binding protein 1 [K10610]
* RNF7 (100978642): RING-box protein 2 isoform X1 [K10611]
* CUL5 (100984060): LOW QUALITY PROTEIN: cullin-5 [K10612]
* CUL7 (100989473): cullin-7 isoform X4 [K10613]
* HERC3 (100995025): probable E3 ubiquitin-protein ligase HERC3 isoform X1 [K10614; EC 2.3.2.26]
* HERC4 (100984190): probable E3 ubiquitin-protein ligase HERC4 isoform X10 [K10615; EC 2.3.2.26]
* SAE1 (100984788): SUMO-activating enzyme subunit 1 isoform X1 [K10684; EC 6.2.1.45]
* UBA2 (100984896): SUMO-activating enzyme subunit 2 isoform X1 [K10685; EC 6.2.1.45]
* UBA3 (100970386): NEDD8-activating enzyme E1 catalytic subunit isoform X1 [K10686; EC 6.2.1.64]
* UBE2F (100974415): NEDD8-conjugating enzyme UBE2F isoform X1 [K10687; EC 2.3.2.34]
* UBE2W (100968686): ubiquitin-conjugating enzyme E2 W isoform X2 [K10688; EC 2.3.2.23, 2.3.2.25]
* UBA7 (100984454): ubiquitin-like modifier-activating enzyme 7 isoform X1 [K10698; EC 6.2.1.45]
* CENPC (100995965): centromere protein C isoform X3 [K10699; EC 6.2.1.45]
* ANAPC13 (100982790): anaphase-promoting complex subunit 13 [K12456]
* NEDD4L (100974611): E3 ubiquitin-protein ligase NEDD4-like isoform X1 [K13305; EC 2.3.2.26]
* BIRC2 (100970636): baculoviral IAP repeat-containing protein 2 isoform X2 [K16060]
* BIRC3 (100971429): baculoviral IAP repeat-containing protein 3 isoform X1 [K16060]
* BIRC7 (100968658): baculoviral IAP repeat-containing protein 7 isoform X1 [K16061]
* PIAS2 (100995155): E3 SUMO-protein ligase PIAS2 isoform X1 [K16063; EC 2.3.2.-]
* PIAS3 (100969081): E3 SUMO-protein ligase PIAS3 [K16064; EC 2.3.2.-]
* PIAS4 (100994639): E3 SUMO-protein ligase PIAS4 isoform X1 [K16065; EC 2.3.2.27]
* UBE2E2 (100969464): ubiquitin-conjugating enzyme E2 E2 isoform X1 [K20217; EC 2.3.2.23]
* UBE2E3 (100985938): ubiquitin-conjugating enzyme E2 E3 [K20217; EC 2.3.2.23]
* 100993030: ubiquitin-conjugating enzyme E2 E3-like [K20217; EC 2.3.2.23]
* UBE2E1 (100995581): ubiquitin-conjugating enzyme E2 E1 isoform X4 [K20217; EC 2.3.2.23]
* CBLB (100984607): E3 ubiquitin-protein ligase CBL-B isoform X1 [K22517; EC 2.3.2.27]
* CBLC (100995637): E3 ubiquitin-protein ligase CBL-C isoform X1 [K22518; EC 2.3.2.27]
* ANAPC15 (100967890): anaphase-promoting complex subunit 15 isoform X2 [K25228]
* 100989277: anaphase-promoting complex subunit 15-like [K25228]
* ANAPC16 (100987779): anaphase-promoting complex subunit 16 [K25229]
